# Chromatin organisation > DNA methylation > RNA-directed DNA methylation (RdDM) pathway

Organism: Ananas comosus
Source: MapMan bin assignment (PLAZA 5.0)

Chromatin organisation > DNA methylation > RNA-directed DNA methylation (RdDM) pathway > methyl-DNA-binding factor (SUVH2/9) (2):
Aco026941, LOC109712571

Chromatin organisation > DNA methylation > RNA-directed DNA methylation (RdDM) pathway > RDR2-polymerase accessory protein (CLSY1/2) (1):
Aco011099

Chromatin organisation > DNA methylation > RNA-directed DNA methylation (RdDM) pathway > de novo DNA methylase (DRM) (1):
Aco007653

Chromatin organisation > DNA methylation > RNA-directed DNA methylation (RdDM) pathway > siRNA-integrating factor (AGO) (3):
Aco010716, Aco017860, Aco024014

Chromatin organisation > DNA methylation > RNA-directed DNA methylation (RdDM) pathway > DNA methylation accessory complex (DDR) (3):
- LOC109716425 (protein DEFECTIVE IN MERISTEM SILENCING 3-like)
- LOC109721352 (protein RDM1)
- LOC109715149 (protein CHROMATIN REMODELING 35-like)

Chromatin organisation > DNA methylation > RNA-directed DNA methylation (RdDM) pathway > non-canonical RdDM pathway (3):
Aco007581, Aco013149, LOC109712727

Chromatin organisation > DNA methylation > RNA-directed DNA methylation (RdDM) pathway > downstream SUVH-DNAJ methylation reader complex (3):
Aco000593, LOC109719078, LOC109724234

Chromatin organisation > DNA methylation > RNA-directed DNA methylation (RdDM) pathway > auxiliary factor (MORC) (6):
Aco004623, Aco016547, Aco017126, Aco017734, Aco020316, LOC109726562

Chromatin organisation > DNA methylation > RNA-directed DNA methylation (RdDM) pathway > stabilization factor (SGS3) (1):
- LOC109722930 (protein SUPPRESSOR OF GENE SILENCING 3 homolog)

Chromatin organisation > DNA methylation > RNA-directed DNA methylation (RdDM) pathway > regulatory protein (IDN/IDP) (2):
Aco016812, LOC109712185

Chromatin organisation > DNA methylation > RNA-directed DNA methylation (RdDM) pathway > RNA polymerase-V auxiliary factor (KTF1/SPT5L) (1):
- Aco005272

Chromatin organisation > DNA methylation > RNA-directed DNA methylation (RdDM) pathway > RNA polymerase-IV/V auxiliary factor (RDM4) (1):
Aco012515

Chromatin organisation > DNA methylation > RNA-directed DNA methylation (RdDM) pathway > RNA polymerase-IV-positioning factor (SHH) (2):
- Aco005628
- LOC109707484 (protein SAWADEE HOMEODOMAIN HOMOLOG 2-like)

Chromatin organisation > DNA methylation > RNA-directed DNA methylation (RdDM) pathway > endoribonuclease (DCL3) (2):
Aco007693 LOC109716279

Chromatin organisation > DNA methylation > RNA-directed DNA methylation (RdDM) pathway > ssRNA polymerase (RDR2) (1):
Aco015280

Identifier: 12.5.1
Parent bin: Chromatin organisation > DNA methylation
Child terms with annotated genes: Chromatin organisation > DNA methylation > RNA-directed DNA methylation (RdDM) pathway > methyl-DNA-binding factor (SUVH2/9) (2); Chromatin organisation > DNA methylation > RNA-directed DNA methylation (RdDM) pathway > RDR2-polymerase accessory protein (CLSY1/2) (1); Chromatin organisation > DNA methylation > RNA-directed DNA methylation (RdDM) pathway > de novo DNA methylase (DRM) (1); Chromatin organisation > DNA methylation > RNA-directed DNA methylation (RdDM) pathway > siRNA-integrating factor (AGO) (3); Chromatin organisation > DNA methylation > RNA-directed DNA methylation (RdDM) pathway > DNA methylation accessory complex (DDR) (3); Chromatin organisation > DNA methylation > RNA-directed DNA methylation (RdDM) pathway > non-canonical RdDM pathway (3); Chromatin organisation > DNA methylation > RNA-directed DNA methylation (RdDM) pathway > downstream SUVH-DNAJ methylation reader complex (3); Chromatin organisation > DNA methylation > RNA-directed DNA methylation (RdDM) pathway > auxiliary factor (MORC) (6); Chromatin organisation > DNA methylation > RNA-directed DNA methylation (RdDM) pathway > stabilization factor (SGS3) (1); Chromatin organisation > DNA methylation > RNA-directed DNA methylation (RdDM) pathway > regulatory protein (IDN/IDP) (2); Chromatin organisation > DNA methylation > RNA-directed DNA methylation (RdDM) pathway > RNA polymerase-V auxiliary factor (KTF1/SPT5L) (1); Chromatin organisation > DNA methylation > RNA-directed DNA methylation (RdDM) pathway > RNA polymerase-IV/V auxiliary factor (RDM4) (1); Chromatin organisation > DNA methylation > RNA-directed DNA methylation (RdDM) pathway > RNA polymerase-IV-positioning factor (SHH) (2); Chromatin organisation > DNA methylation > RNA-directed DNA methylation (RdDM) pathway > endoribonuclease (DCL3) (2); Chromatin organisation > DNA methylation > RNA-directed DNA methylation (RdDM) pathway > ssRNA polymerase (RDR2) (1)
